# Chronic myeloid leukemia - Saimiri boliviensis boliviensis (Bolivian squirrel monkey)
KEGG pathway sbq05220
Organism: Saimiri boliviensis boliviensis (Bolivian squirrel monkey) (Eukaryotes > Animals > Mammals > Primates)
The steps and any description are KEGG's general ones. This genome's genes are matched to them by orthology.
Class: Human Diseases > Cancer: specific types

Interactions and regulation (reference wiring, genes placed by orthology)
* ABL1/BCR activates GRB2 and STAT5B/101049987 [STAT5A].
* ABL1/BCR activates the complex of CRK/CRKL + CBL and SHC1 group (SHC1, SHC2, SHC3, SHC4, 101047748 [SHC1]) by phosphorylation.
* ABL1/BCR acts indirectly on MYC.
* The complex of CRK/CRKL + CBL activates PIK3CB group (PIK3CB, PIK3CA, PIK3CD, PIK3R1, PIK3R2, PIK3R3).
* PIK3CB group is linked to AKT1/AKT2/AKT3 via Phosphatidylinositol-3,4,5-trisphosphate.
* AKT1/AKT2/AKT3 activates CHUK/IKBKB/IKBKG and MDM2 by phosphorylation.
* AKT1/AKT2/AKT3 inhibits BAD and CDKN1B by phosphorylation.
* BAD inhibits BCL2L1.
* CHUK/IKBKB/IKBKG phosphorylates NFKBIA.
* MDM2 inhibits TP53.
* GRB2 activates GAB2 and SOS1/SOS2.
* GAB2 activates PIK3CB group and PTPN11/101033019 [PTPN11].
* SOS1/SOS2 activates HRAS/KRAS/NRAS.
* HRAS/KRAS/NRAS activates BRAF/RAF1/ARAF.
* BRAF/RAF1/ARAF activates MAP2K1/MAP2K2 by phosphorylation.
* MAP2K1/MAP2K2 activates MAPK3/MAPK1 by phosphorylation.
* STAT5B/101049987 [STAT5A] induces expression of BCL2L1.
* NFKB1/RELA dissociates from NFKBIA.
* 101038444 [CDKN2A] has lost its interaction with MDM2.
* TP53 induces expression of CDKN1A.
* CDKN1A inhibits the complex of CDK4/CDK6 + CCND1.
* The complex of CDK4/CDK6 + CCND1 phosphorylates RB1.
* 101038444 [CDKN2A] has lost its interaction with the complex of CDK4/CDK6 + CCND1.
* TP53 has lost its interaction with CDKN1A, GADD45B/GADD45G/GADD45A, BAX, BAK1, DDB2 and POLK.
* E2F1/E2F2/E2F3 dissociates from RB1.
* TGFB1/TGFB2/TGFB3 activates the complex of TGFBR2 + TGFBR1.
* The complex of TGFBR2 + TGFBR1 activates SMAD3 by phosphorylation.
* SMAD4 binds SMAD3.
* MECOM activates the complex of HDAC1/HDAC2 + CTBP1/CTBP2.
* MECOM/RUNX1 activates the complex of HDAC1/HDAC2 + CTBP1/CTBP2.

Genes
* PIK3CB (101027982): phosphatidylinositol 4,5-bisphosphate 3-kinase catalytic subunit beta isoform isoform X1 [K00922; EC 2.7.1.153]
* PIK3CA (101029768): phosphatidylinositol 4,5-bisphosphate 3-kinase catalytic subunit alpha isoform [K00922; EC 2.7.1.153]
* PIK3CD (101052779): phosphatidylinositol 4,5-bisphosphate 3-kinase catalytic subunit delta isoform isoform X1 [K00922; EC 2.7.1.153]
* CDK4 (101040767): cyclin-dependent kinase 4 [K02089; EC 2.7.11.22]
* CDK6 (101040507): cyclin-dependent kinase 6 [K02091; EC 2.7.11.22]
* BAD (101049631): bcl2-associated agonist of cell death [K02158]
* BAX (101050177): apoptosis regulator BAX [K02159]
* NFKB1 (101035787): nuclear factor NF-kappa-B p105 subunit isoform X1 [K02580]
* PIK3R1 (101032496): phosphatidylinositol 3-kinase regulatory subunit alpha isoform X1 [K02649]
* PIK3R2 (101033359): phosphatidylinositol 3-kinase regulatory subunit beta [K02649]
* PIK3R3 (101050592): phosphatidylinositol 3-kinase regulatory subunit gamma isoform X1 [K02649]
* HRAS (101047663): GTPase HRas isoform X2 [K02833]
* SOS1 (101036943): son of sevenless homolog 1 [K03099]
* SOS2 (101046427): son of sevenless homolog 2 [K03099]
* POLK (101034259): DNA polymerase kappa [K03511; EC 2.7.7.7]
* GRB2 (101038666): growth factor receptor-bound protein 2 [K04364]
* BRAF (101052142): serine/threonine-protein kinase B-raf isoform X2 [K04365; EC 2.7.11.1]
* RAF1 (101054052): RAF proto-oncogene serine/threonine-protein kinase isoform X2 [K04366; EC 2.7.11.1]
* MAP2K1 (101040361): dual specificity mitogen-activated protein kinase kinase 1 [K04368; EC 2.7.12.2]
* MAP2K2 (101036151): dual specificity mitogen-activated protein kinase kinase 2 [K04369; EC 2.7.12.2]
* MAPK3 (101038546): mitogen-activated protein kinase 3 [K04371; EC 2.7.11.24]
* MAPK1 (101043202): mitogen-activated protein kinase 1 [K04371; EC 2.7.11.24]
* MYC (101047066): myc proto-oncogene protein isoform X2 [K04377]
* TGFBR2 (101034142): TGF-beta receptor type-2 isoform X2 [K04388; EC 2.7.11.30]
* GADD45B (101030208): growth arrest and DNA damage-inducible protein GADD45 beta [K04402]
* GADD45G (101039106): growth arrest and DNA damage-inducible protein GADD45 gamma [K04402]
* GADD45A (101047513): growth arrest and DNA damage-inducible protein GADD45 alpha [K04402]
* CRK (101029260): adapter molecule crk [K04438]
* CRKL (101051048): crk-like protein [K04438]
* TP53 (101043647): cellular tumor antigen p53 [K04451]
* AKT1 (101034861): RAC-alpha serine/threonine-protein kinase [K04456; EC 2.7.11.1]
* AKT2 (101040766): RAC-beta serine/threonine-protein kinase isoform X1 [K04456; EC 2.7.11.1]
* AKT3 (101045714): RAC-gamma serine/threonine-protein kinase isoform X1 [K04456; EC 2.7.11.1]
* MECOM (101051357): MDS1 and EVI1 complex locus protein EVI1 isoform X6 [K04462; EC 2.1.1.367]
* CHUK (101044006): inhibitor of nuclear factor kappa-B kinase subunit alpha [K04467; EC 2.7.11.10]
* CTBP1 (101045392): C-terminal-binding protein 1 isoform X1 [K04496; EC 1.1.1.428]
* CTBP2 (101048278): C-terminal-binding protein 2 isoform X2 [K04496; EC 1.1.1.428]
* SMAD4 (101032066): mothers against decapentaplegic homolog 4 [K04501]
* CCND1 (101047858): G1/S-specific cyclin-D1 isoform X1 [K04503]
* BCL2L1 (101039294): bcl-2-like protein 1 isoform X1 [K04570]
* TGFBR1 (101030583): TGF-beta receptor type-1 [K04674; EC 2.7.11.30]
* CBL (101053489): LOW QUALITY PROTEIN: E3 ubiquitin-protein ligase CBL [K04707; EC 2.3.2.27]
* NFKBIA (101048714): NF-kappa-B inhibitor alpha [K04734]
* RELA (101035406): transcription factor p65 [K04735]
* HDAC1 (101039964): histone deacetylase 1 [K06067; EC 3.5.1.98]
* HDAC2 (101041477): histone deacetylase 2 [K06067; EC 3.5.1.98]
* SHC1 (101038895): SHC-transforming protein 1 [K06279]
* 101047748: SHC-transforming protein 1 [K06279]
* RB1 (101038309): retinoblastoma-associated protein [K06618]
* ABL1 (101046557): tyrosine-protein kinase ABL1 isoform X1 [K06619; EC 2.7.10.2]
* E2F3 (101034207): transcription factor E2F3 isoform X1 [K06620]
* 101038444: cyclin-dependent kinase inhibitor 2A [K06621]
* CDKN1B (101030975): cyclin-dependent kinase inhibitor 1B [K06624]
* CDKN1A (101041919): cyclin-dependent kinase inhibitor 1 isoform X2 [K06625]
* MDM2 (101036938): E3 ubiquitin-protein ligase Mdm2 [K06643; EC 2.3.2.27]
* IKBKB (101052971): inhibitor of nuclear factor kappa-B kinase subunit beta [K07209; EC 2.7.11.10]
* IKBKG (101043425): NF-kappa-B essential modulator isoform X1 [K07210]
* PTPN11 (101031381): tyrosine-protein phosphatase non-receptor type 11 [K07293; EC 3.1.3.48]
* 101033019: LOW QUALITY PROTEIN: tyrosine-protein phosphatase non-receptor type 11-like [K07293; EC 3.1.3.48]
* KRAS (101047035): GTPase KRas isoform X1 [K07827]
* NRAS (101036877): GTPase NRas [K07828]
* GAB2 (101046969): GRB2-associated-binding protein 2 [K08091]
* RUNX1 (101047789): runt-related transcription factor 1 [K08367]
* ARAF (101043605): serine/threonine-protein kinase A-Raf [K08845; EC 2.7.11.1]
* BCR (101032575): breakpoint cluster region protein [K08878; EC 2.7.11.1]
* E2F2 (101042612): transcription factor E2F2 [K09389]
* DDB2 (101027903): DNA damage-binding protein 2 isoform X2 [K10140]
* 101049987: signal transducer and activator of transcription 5A [K11223]
* STAT5B (101043203): signal transducer and activator of transcription 5B isoform X1 [K11224]
* TGFB1 (101047980): transforming growth factor beta-1 isoform X2 [K13375]
* TGFB2 (101044624): transforming growth factor beta-2 isoform X2 [K13376]
* TGFB3 (101048819): transforming growth factor beta-3 isoform X1 [K13377]
* BAK1 (101041291): bcl-2 homologous antagonist/killer [K14021]
* SHC2 (101048523): SHC-transforming protein 2 [K17447]
* SHC3 (101028764): SHC-transforming protein 3 [K17448]
* SHC4 (101032627): SHC-transforming protein 4 [K17449]
* E2F1 (101029045): transcription factor E2F1 [K17454]
* SMAD3 (101039593): mothers against decapentaplegic homolog 3 isoform X1 [K23605]
